Ligand: IL36G
Organism: Canis lupus familiaris

Receptors in cell-cell communication lists:
- IL1RAP: listed by ConnectomeDB2025; inferred from the human pair; PMID 14734551
- IL1RL2: listed by ConnectomeDB2025; inferred from the human pair; PMID 11466363, 14734551, 29180446